Amino acid metabolism > biosynthesis > shikimate family > tryptophan > anthranilate synthase heterodimer > subunit beta
Eragrostis curvula, MapMan bin assignment (PLAZA 5.0)

Identifier: 4.1.5.3.1.2
Parent bin: Amino acid metabolism > biosynthesis > shikimate family > tryptophan > anthranilate synthase heterodimer

Genes assigned to this bin (3):
- EJB05_04847
- EJB05_37593
- EJB05_04858
